MapMan bin: Protein biosynthesis > organelle machinery > mitochondrial ribosome > large ribosomal subunit proteome > component mtRPL22
Species: Actinidia chinensis
Database: MapMan bin assignment (PLAZA 5.0)
Identifier: 17.7.1.1.21
Parent bin: Protein biosynthesis > organelle machinery > mitochondrial ribosome > large ribosomal subunit proteome

Genes assigned to this bin (1):
- Actinidia37765
